Organism: Manihot esculenta
Source: PlantRegMap
Method: promoter motif matches that lie in conserved elements or pass the FunTFBS conservation filter

Targets with a functional binding site (FunTFBS) (7):
Manes.01G178000, Manes.02G040000, Manes.09G180800, Manes.10G019700, Manes.12G037500, Manes.14G127200, Manes.16G060800

Targets with a motif in a conserved element (24):
Manes.04G080400, Manes.06G048400, Manes.05G204500, Manes.16G085800, Manes.10G069000, Manes.11G094700, Manes.16G020400, Manes.02G004700, Manes.04G008400, Manes.05G176300, Manes.01G271100, Manes.02G008000, Manes.02G084400, Manes.05G202000, Manes.16G080600, Manes.12G145400, Manes.15G109900, Manes.05G013500, Manes.02G027700, Manes.04G015600, Manes.10G133700, Manes.08G081900, Manes.07G086300, Manes.02G107200

Regulon: Manes.02G058900 targets
